Pathway: Endocrine resistance - Heterocephalus glaber (naked mole-rat)
KEGG pathway hgl01522
Organism: Heterocephalus glaber (naked mole-rat) (Eukaryotes > Animals > Mammals > Rodents)
Derived from the reference map by orthology, which does not show that the pathway is active here.
Class: Human Diseases > Drug resistance: antineoplastic

Interactions and regulation (reference wiring, genes placed by orthology):
* Endoxifen inhibits Esr1/Esr2.
* Fulvestrant (JAN/USP/INN) inhibits Esr1/Esr2.
* Estradiol-17beta has lost its interaction with Esr1/Esr2.
* Esr1/Esr2 binds Ncoa3 group (Ncoa3, Med1, Carm1, 101717595 [CARM1]).
* Estradiol-17beta activates Gper1.
* Gper1 activates Gnas/101705689 [GNAS].
* Gnas/101705689 [GNAS] activates Src and Adcy1 group (Adcy1, Adcy2, Adcy3, Adcy4, Adcy5, Adcy6, Adcy7, Adcy8, Adcy9).
* Src activates Mmp2/Mmp9.
* Mmp2/Mmp9 activates Hbegf.
* Hbegf activates Hbegf.
* Hbegf activates Egfr.
* Egfr activates Shc1 group (Shc1, Shc2, Shc3, Shc4) and Pik3ca group (Pik3ca, Pik3cd, Pik3cb, Pik3r1, Pik3r3, Pik3r2).
* Shc1 group activates Grb2.
* Grb2 activates Sos2/Sos1.
* Sos2/Sos1 activates Hras/Kras/Nras.
* Hras/Kras/Nras activates Araf/Braf/Raf1.
* Araf/Braf/Raf1 activates Map2k1/Map2k2 by phosphorylation.
* Map2k1/Map2k2 activates Mapk3/Mapk1 by phosphorylation.
* Mapk3/Mapk1 activates Jun and Fos by phosphorylation.
* Pik3ca group indirectly activates Akt1/Akt3/Akt2.
* Akt1/Akt3/Akt2 indirectly activates Mtor.
* Mtor activates Rps6kb2/Rps6kb1.
* Rps6kb2/Rps6kb1 activates Ncoa3 group, Esr1/Esr2 and Fos/Jun/Sp1 by phosphorylation.
* Ncoa3 group binds Fos/Jun/Sp1.
* Adcy1 group activates 3',5'-Cyclic AMP.
* 3',5'-Cyclic AMP activates Prkaca/Prkacb.
* Prkaca/Prkacb inhibits Araf/Braf/Raf1 by phosphorylation.
* Prkaca/Prkacb activates Esr1/Esr2, Ncoa3 group, Fos/Jun/Sp1 and Rps6kb2/Rps6kb1 by phosphorylation.
* Esr1/Esr2 binds Ncor1.
* Igf1 activates Igf1r.
* Igf1r activates Shc1 group and Pik3ca group.
* Gper1 binds Ptk2 and Src.
* Ptk2 binds Src.
* Ptk2 activates Pik3ca group.
* Tamoxifen (INN) activates Gper1.
* Erbb2 activates Shc1 group and Pik3ca group.
* Ncoa3 group binds Src.
* Src activates Esr1/Esr2, Ncoa3 group and Fos/Jun/Sp1 by phosphorylation.
* Mapk11 group (Mapk11, Mapk12, Mapk13, Mapk14) activates Esr1/Esr2, Ncoa3 group and Fos/Jun/Sp1 by phosphorylation.
* Jag1/Jag2 activates Notch1 group (Notch1, Notch2, Notch3, Notch4).
* Bcl2 inhibits Bax, Bad and Bik.
* Mapk9/Mapk10/Mapk8 activates Esr1/Esr2, Ncoa3 group and Fos/Jun/Sp1 by phosphorylation.
* Mdm2 inhibits Tp53.
* Tp53 activates Cdkn2c, Cdkn1a and Cdkn1b.
* Cdkn1a inhibits Cdk4.
* Cdk4 inhibits Rb1.
* Rb1 inhibits E2f1/E2f2/E2f3.
* Cdkn1b inhibits Cdk4.
* Cdkn2c inhibits Cdk4.
* Ccnd1 activates Cdk4.
* Dll1/Dll4/Dll3 activates Notch1 group.

Genes:
* Pik3ca (101711934): phosphatidylinositol-4,5-bisphosphate 3-kinase catalytic subunit alpha [K00922; EC 2.7.1.153]
* Pik3cd (101712941): phosphatidylinositol-4,5-bisphosphate 3-kinase catalytic subunit delta [K00922; EC 2.7.1.153]
* Pik3cb (101715249): phosphatidylinositol-4,5-bisphosphate 3-kinase catalytic subunit beta [K00922; EC 2.7.1.153]
* Mmp2 (101696977): matrix metallopeptidase 2 [K01398; EC 3.4.24.24]
* Mmp9 (101717243): matrix metallopeptidase 9 [K01403; EC 3.4.24.35]
* Cdk4 (101702608): cyclin dependent kinase 4 [K02089; EC 2.7.11.22]
* Bad (101726042): BCL2 associated agonist of cell death [K02158]
* Bax (101713575): BCL2 associated X, apoptosis regulator [K02159]
* Bcl2 (101701667): BCL2, apoptosis regulator [K02161]
* Notch1 (101704336): Notch 1 [K02599]
* Pik3r1 (101703691): phosphoinositide-3-kinase regulatory subunit 1 [K02649]
* Pik3r3 (101717096): phosphatidylinositol 3-kinase regulatory subunit gamma [K02649]
* Pik3r2 (101718815): phosphoinositide-3-kinase regulatory subunit 2 [K02649]
* Hras (101716053): HRas proto-oncogene, GTPase [K02833]
* Sos2 (101701753): SOS Ras/Rho guanine nucleotide exchange factor 2 [K03099]
* Sos1 (101707893): SOS Ras/Rac guanine nucleotide exchange factor 1 [K03099]
* Gper1 (101702826): G protein-coupled estrogen receptor 1 [K04246]
* Prkaca (101707235): protein kinase cAMP-activated catalytic subunit alpha [K04345; EC 2.7.11.11]
* Prkacb (101721558): protein kinase cAMP-activated catalytic subunit beta [K04345; EC 2.7.11.11]
* Egfr (101723771): epidermal growth factor receptor [K04361; EC 2.7.10.1]
* Grb2 (101717035): growth factor receptor bound protein 2 [K04364]
* Braf (101702762): B-Raf proto-oncogene, serine/threonine kinase [K04365; EC 2.7.11.1]
* Raf1 (101721841): Raf-1 proto-oncogene, serine/threonine kinase [K04366; EC 2.7.11.1]
* Map2k1 (101715628): mitogen-activated protein kinase kinase 1 [K04368; EC 2.7.12.2]
* Map2k2 (101707562): mitogen-activated protein kinase kinase 2 [K04369; EC 2.7.12.2]
* Mapk3 (101702687): mitogen-activated protein kinase 3 [K04371; EC 2.7.11.24]
* Mapk1 (101706099): mitogen-activated protein kinase 1 [K04371; EC 2.7.11.24]
* Fos (101718383): Fos proto-oncogene, AP-1 transcription factor subunit [K04379]
* Mapk9 (101698286): mitogen-activated protein kinase 9 [K04440; EC 2.7.11.24]
* Mapk10 (101712980): mitogen-activated protein kinase 10 [K04440; EC 2.7.11.24]
* Mapk8 (101715259): mitogen-activated protein kinase 8 [K04440; EC 2.7.11.24]
* Mapk11 (101705370): mitogen-activated protein kinase 11 [K04441; EC 2.7.11.24]
* Mapk12 (101706002): mitogen-activated protein kinase 12 [K04441; EC 2.7.11.24]
* Mapk13 (101715692): mitogen-activated protein kinase 13 [K04441; EC 2.7.11.24]
* Mapk14 (106007524): mitogen-activated protein kinase 14 [K04441; EC 2.7.11.24]
* Jun (101722197): Jun proto-oncogene, AP-1 transcription factor subunit [K04448]
* Tp53 (101701769): tumor protein p53 [K04451]
* Akt1 (101700695): AKT serine/threonine kinase 1 [K04456; EC 2.7.11.1]
* Akt3 (101701289): AKT serine/threonine kinase 3 [K04456; EC 2.7.11.1]
* Akt2 (101719164): AKT serine/threonine kinase 2 [K04456; EC 2.7.11.1]
* Ccnd1 (101712621): cyclin D1 [K04503]
* 101705689: guanine nucleotide-binding protein G(s) subunit alpha isoforms short [K04632]
* Gnas (101716905): GNAS complex locus [K04632]
* Ncor1 (101715929): nuclear receptor corepressor 1 [K04650]
* Sp1 (101697506): Sp1 transcription factor [K04684]
* Rps6kb2 (101702911): ribosomal protein S6 kinase B2 [K04688; EC 2.7.11.1]
* Rps6kb1 (101724077): ribosomal protein S6 kinase B1 [K04688; EC 2.7.11.1]
* Erbb2 (101705227): erb-b2 receptor tyrosine kinase 2 [K05083; EC 2.7.10.1]
* Igf1r (101710224): insulin like growth factor 1 receptor [K05087; EC 2.7.10.1]
* Igf1 (101707684): insulin like growth factor 1 [K05459]
* Abcb11 (101716542): ATP binding cassette subfamily B member 11 [K05664]
* Src (101703827): SRC proto-oncogene, non-receptor tyrosine kinase [K05704; EC 2.7.10.2]
* Ptk2 (101711587): protein tyrosine kinase 2 [K05725; EC 2.7.10.2]
* Carm1 (101708177): coactivator associated arginine methyltransferase 1 [K05931; EC 2.1.1.319]
* 101717595: histone-arginine methyltransferase CARM1 [K05931; EC 2.1.1.319]
* Dll1 (101698853): delta [K06051]
* Dll4 (101721317): delta [K06051]
* Dll3 (101725599): delta [K06051]
* Jag1 (101701202): jagged 1 [K06052]
* Shc1 (101717434): SHC adaptor protein 1 [K06279]
* Rb1 (101703701): RB transcriptional corepressor 1 [K06618]
* E2f3 (101698963): E2F transcription factor 3 [K06620]
* Cdkn2c (101721834): cyclin dependent kinase inhibitor 2C [K06622]
* Cdkn1b (101698721): cyclin dependent kinase inhibitor 1B [K06624]
* Cdkn1a (101710552): cyclin dependent kinase inhibitor 1A [K06625]
* Mdm2 (101724821): MDM2 proto-oncogene [K06643; EC 2.3.2.27]
* Mtor (101725626): mechanistic target of rapamycin [K07203; EC 2.7.11.1]
* Kras (101718997): KRAS proto-oncogene, GTPase [K07827]
* Nras (101719269): neuroblastoma RAS viral oncogene homolog [K07828]
* Adcy1 (101711366): adenylate cyclase 1 [K08041; EC 4.6.1.1]
* Adcy2 (101718304): adenylate cyclase 2 [K08042; EC 4.6.1.1]
* Adcy3 (101713887): adenylate cyclase 3 [K08043; EC 4.6.1.1]
* Adcy4 (101719464): adenylate cyclase 4 [K08044; EC 4.6.1.1]
* Adcy5 (101702436): adenylate cyclase 5 [K08045; EC 4.6.1.1]
* Adcy6 (101698189): adenylate cyclase 6 [K08046; EC 4.6.1.1]
* Adcy7 (101712483): adenylate cyclase 7 [K08047; EC 4.6.1.1]
* Adcy8 (101698293): adenylate cyclase 8 [K08048; EC 4.6.1.1]
* Adcy9 (101714605): adenylate cyclase 9 [K08049; EC 4.6.1.1]
* Hbegf (101699647): heparin binding EGF like growth factor [K08523]
* Esr1 (101715977): estrogen receptor 1 [K08550]
* Esr2 (101708704): estrogen receptor 2 [K08551]
* Araf (101723157): A-Raf proto-oncogene, serine/threonine kinase [K08845; EC 2.7.11.1]
* E2f2 (101711793): E2F transcription factor 2 [K09389]
* Ncoa3 (101708253): nuclear receptor coactivator 3 [K11256; EC 2.3.1.48]
* Med1 (101711966): mediator complex subunit 1 [K15144]
* Shc2 (101723930): SHC adaptor protein 2 [K17447]
* Shc3 (101715363): SHC adaptor protein 3 [K17448]
* Shc4 (101717788): SHC adaptor protein 4 [K17449]
* E2f1 (101717980): E2F transcription factor 1 [K17454]
* Bik (101714141): Bcl-2-interacting killer [K18452]
* Notch2 (101712759): Notch 2 [K20994]
* Notch3 (101722220): Notch 3 [K20995]
* Notch4 (101708407): Notch 4 [K20996]
* Jag2 (101696431): jagged-2 [K21635]
